RNA biosynthesis > transcriptional regulation > MYB  transcription factor superfamily > transcription factor (GARP)
Zostera marina, MapMan bin assignment (PLAZA 5.0)

Identifier: 15.5.2.3
Parent bin: RNA biosynthesis > transcriptional regulation > MYB  transcription factor superfamily

Genes assigned to this bin (34):
Zosma01g03750, Zosma01g08300, Zosma01g12800, Zosma01g30450, Zosma01g40390, Zosma01g42520, Zosma02g16790, Zosma02g19810, Zosma03g01270, Zosma03g03050, Zosma03g07520, Zosma03g08390, Zosma03g19200, Zosma03g26080, Zosma03g28090, Zosma03g30030, Zosma03g33100, Zosma04g08370, Zosma04g19120, Zosma05g07420, Zosma05g12590, Zosma05g20000, Zosma05g21760, Zosma05g28890, Zosma05g28990,
Zosma05g30780, Zosma05g30810, Zosma06g01590, Zosma06g02430, Zosma06g08610, Zosma06g16370, Zosma06g24490, Zosma06g28570, Zosma868g00060
